Pyruvate metabolism in Tepidibacter thalassicus DSM 15285
Subsystem of EMBL GEMs Tepidibacter thalassicus DSM 15285, a genome-scale metabolic model of Tepidibacter thalassicus DSM 15285. It holds 6 reactions and 6 genes.
The model file names no subsystems; reactions are grouped by the subsystem or pathway that their identifiers have in BiGG, VMH, KEGG or MetaCyc, so a group may be only a fragment of its pathway.

1. Acetate kinase (ACKr), EC 2.7.2.15
   Acetate + ATP <=> Acetyl phosphate + ADP  (cytosol)
   Genes: WP_072723872.1

2. Phosphotransacetylase (PTAr), EC 2.3.1.8
   Acetyl-CoA + Phosphate <=> Acetyl phosphate + CoA  (cytosol)
   Genes: WP_072724519.1

3. Alcohol dehydrogenase (ethanol) (ALCD2x), EC 1.1.1.71
   Ethanol + NAD+ <=> Acetaldehyde + H+ + NADH  (cytosol)
   Genes: WP_072726559.1

4. Acetaldehyde dehydrogenase (acetylating) (ACALD), EC 1.2.1.10
   Acetaldehyde + CoA + NAD+ <=> Acetyl-CoA + H+ + NADH  (cytosol)
   Genes: WP_072725527.1

5. D-lactate dehydrogenase (LDH_D), EC 1.1.1.28
   D-Lactate + NAD+ <=> H+ + NADH + Pyruvate  (cytosol)

6. Pyruvate formate lyase (PFL), EC 2.3.1.54
   CoA + Pyruvate => Acetyl-CoA + Formate  (cytosol)
   Genes: WP_072724958.1 or (WP_072724956.1 and WP_072724958.1)